CMP-3-deoxy-D-manno-octulosonate biosynthesis in Manganibacter manganicus

Class: Nucleotide-sugar biosynthesis. Proteins placed by automatic annotation (unreviewed entries).

Sub-pathway: CMP-3-deoxy-D-manno-octulosonate from 3-deoxy-D-manno-octulosonate and CTP
Step 1 of 1: 3-deoxy-manno-octulosonate cytidylyltransferase (EC 2.7.7.38). Genes: kdsB (BFN67_06300, A0A1V8RL63)
  3-deoxy-alpha-D-manno-oct-2-ulosonate + CTP = CMP-3-deoxy-beta-D-manno-octulosonate + diphosphate [RHEA:23448]
